Ptpn6
Organism: Mus musculus (translated from human by orthology)
Modification: dephosphorylation
Protein name: Tyrosine-protein phosphatase non-receptor type 6

Substrates and sites (the sources may list a subunit or partner of the modifying enzyme):
Actg1: Tyr218 [SIGNOR; PMID 12646642]
Casp8: Tyr450 [SIGNOR; PMID 18086677]
Csf2rb: Tyr630 [SIGNOR; PMID 11812650, 9162089]
Ctnnb1: Tyr86 [SIGNOR; PMID 20840866]; Tyr654 [SIGNOR; PMID 20840866]
Cttn: Tyr421 [SIGNOR; PMID 34088320]
Egfr: Tyr1197 [HPRD, SIGNOR; PMID 9733788]
Insr: Tyr989 [SIGNOR; PMID 10734133]; Tyr1001 [SIGNOR; PMID 10734133]; Tyr1175 [SIGNOR; PMID 10734133]; Tyr1179 [SIGNOR; PMID 10734133]; Tyr1180 [SIGNOR; PMID 10734133]
Kdr: Tyr994 [SIGNOR; PMID 18840653]; Tyr1057 [SIGNOR; PMID 18377662]; Tyr1173 [SIGNOR; PMID 18377662]
Lck: Tyr394 [HPRD, SIGNOR; PMID 11294838]
Lyn: Tyr397 [HPRD, SIGNOR; PMID 11042209, 15537644]
Nfat5: Tyr143 [DEPOD, SIGNOR; PMID 20351292]
Ntrk1: Tyr683 [SIGNOR; PMID 14662744]; Tyr684 [SIGNOR; PMID 14662744]
Pkm: Tyr105 [SIGNOR; PMID 26959741]
Ptk2b: Tyr402 [SIGNOR; PMID 10521452]
Ros1: Tyr2267 [SIGNOR; PMID 11266449]
Sh3bp2: Tyr446 [SIGNOR; PMID 16649996]
Traf3: Tyr448 [SIGNOR; PMID 32779804]